L-homocysteine biosynthesis in Parafrankia colletiae

Class: Amino-acid biosynthesis. Proteins placed by automatic annotation (unreviewed entries).

Sub-pathway: L-homocysteine from S-adenosyl-L-homocysteine
Step 1 of 1: adenosylhomocysteinase (EC 3.13.2.1). Genes: ahcY (CC117_08410, A0A1S1Q6Z7)
  S-adenosyl-L-homocysteine + H2O = L-homocysteine + adenosine [RHEA:21708]
